One subsystem of Path2Models BMID000000141923, a genome-scale metabolic model of Wolbachia sp. subsp. Drosophila simulans (strain wRi): 4 reactions and 3 genes.
The model assigns no subsystems; reactions are grouped by the KEGG pathway of their KEGG reaction, so a group may be only a fragment of its pathway. Arrows are two-way because the pipeline did not curate directions.

- nicotinate beta-D-ribonucleotide + H2O ⇌ beta-D-ribosylnicotinate + phosphate in the intracellular. Nicotinate D-ribonucleotide phosphohydrolase (EC 3.1.3.5), encoded by WRi_011130.
- H2O + beta-nicotinamide D-ribonucleotide ⇌ beta-nicotinamide D-riboside + phosphate in the intracellular. Nicotinamide ribonucleotide phosphohydrolase (EC 3.1.3.5), encoded by WRi_011130.
- H(+) + NADP(+) + ADP ⇌ ATP + NAD(+) in the intracellular. ATP:NAD+ 2'-phosphotransferase (EC 2.7.1.23), encoded by WRi_008360 or MetaCyc_GHAN_788_MONOMER.
- NADPH + NAD(+) ⇌ NADH(2-) + NADP(+) in the intracellular. NADPH:NAD+ oxidoreductase (EC 1.6.1.1, 1.6.1.2), encoded by WRi_008360.

Genes: WRi_011130, WRi_008360, MetaCyc_GHAN_788_MONOMER

Subsystem: Nicotinate and nicotinamide metabolism